MapMan bin: RNA processing > RNA 3'-end processing > snRNA maturation > DSP snRNA processing complex > component DSP2
Species: Oryza alta
Database: MapMan bin assignment (PLAZA 5.0)
Identifier: 16.3.2.1.2
Parent bin: RNA processing > RNA 3'-end processing > snRNA maturation > DSP snRNA processing complex

Genes assigned to this bin (2):
- GWHGAZTO010653
- GWHGAZTO062829
